MapMan bin: Vesicle trafficking > post-Golgi trafficking > vacuolar protein sorting
Species: Magnolia biondii
Database: MapMan bin assignment (PLAZA 5.0)
Identifier: 22.3.3
Parent bin: Vesicle trafficking > post-Golgi trafficking
Child terms with annotated genes: Vesicle trafficking > post-Golgi trafficking > vacuolar protein sorting > lytic vacuole sorting receptor (VSR) (4); Vesicle trafficking > post-Golgi trafficking > vacuolar protein sorting > regulatory factor (COV1) (3)

Vesicle trafficking > post-Golgi trafficking > vacuolar protein sorting > lytic vacuole sorting receptor (VSR) (4):
MBI18_g32819_MAGBIO, MBI15_g36473_MAGBIO, MBI15_g01606_MAGBIO, MBI16_g35585_MAGBIO

Vesicle trafficking > post-Golgi trafficking > vacuolar protein sorting > regulatory factor (COV1) (3):
MBI04_g19162_MAGBIO, MBI16_g36557_MAGBIO, MBI01_g39979_MAGBIO
